One subsystem of AGORA2 Clostridium mediterraneense Marseille P2434, a genome-scale metabolic model of Clostridium mediterraneense Marseille P2434, version 2.01: 113 reactions and 16 genes.

reaction | equation | compartment | EC | gene rule | PMID
1-tetradecanoyl-sn-glycerol 3-phosphate O-acyltransferase (n-C14:0) | 1-tetradecanoyl-sn-glycerol 3-phosphate + Myristoyl-ACP (n-C14:0ACP) => acyl carrier protein + 1,2-ditetradecanoyl-sn-glycerol 3-phosphate | cytosol | 2.3.1.51 | BN8917_RS09655 or BN8917_RS11645 or BN8917_RS09540 | -
CDP-diacylglycerol synthetase (n-C14:0) | CTP + H+ + 1,2-ditetradecanoyl-sn-glycerol 3-phosphate => CDP-1,2-ditetradecanoylglycerol + Diphosphate | cytosol | 2.7.7.41 | BN8917_RS08585 | -
Phosphatidylglycerol synthase (n-C14:0) | CDP-1,2-ditetradecanoylglycerol + Glycerol 3-phosphate => CMP + H+ + Phosphatidylglycerophosphate (ditetradecanoyl, n-C14:0) | cytosol | 2.7.8.5 | BN8917_RS08690 | -
Phosphatidylserine syntase (n-C14:0) | CDP-1,2-ditetradecanoylglycerol + L-serine => CMP + H+ + phosphatidylserine (ditetradecanoyl, n-C14:0) | cytosol | 2.7.8.8 | BN8917_RS11680 | -
Phosphatidylserine decarboxylase (n-C14:0) | H+ + phosphatidylserine (ditetradecanoyl, n-C14:0) => CO2 + phosphatidylethanolamine (ditetradecanoyl, n-C14:0) | cytosol | 4.1.1.65 | BN8917_RS02255 | -
1-octadec-7-enoyl-sn-glycerol 3-phosphate O-acyltransferase (n-C18:1) | 1-octadec-11-enoyl-sn-glycerol 3-phosphate + cis-octadec-11-enoyl-[acyl-carrier protein] (n-C18:1) => acyl carrier protein + 1,2-dioctadec-11-enoyl-sn-glycerol 3-phosphate | cytosol | 2.3.1.51 | BN8917_RS11645 or BN8917_RS09540 or BN8917_RS09655 | -
CDP-diacylglycerol synthetase (n-C18:1) | CTP + H+ + 1,2-dioctadec-11-enoyl-sn-glycerol 3-phosphate => CDP-1,2-dioctadec-11-enoylglycerol + Diphosphate | cytosol | 2.7.7.41 | BN8917_RS08585 | -
Phosphatidylglycerol synthase (n-C18:1) | CDP-1,2-dioctadec-11-enoylglycerol + Glycerol 3-phosphate => CMP + H+ + Phosphatidylglycerophosphate (dioctadec-11-enoyl, n-C18:1) | cytosol | 2.7.8.5 | BN8917_RS08690 | -
Phosphatidylserine syntase (n-C18:1) | CDP-1,2-dioctadec-11-enoylglycerol + L-serine => CMP + H+ + phosphatidylserine (dioctadec-11-enoyl, n-C18:1) | cytosol | 2.7.8.8 | BN8917_RS11680 | -
Phosphatidylserine decarboxylase (n-C18:1) | H+ + phosphatidylserine (dioctadec-11-enoyl, n-C18:1) => CO2 + phosphatidylethanolamine (dioctadec-11-enoyl, n-C18:1) | cytosol | 4.1.1.65 | BN8917_RS02255 | -
diacylglycerol kinase (n-C18:0) | 1,2-Diacyl-sn-glycerol (dioctadecanoyl, n-C18:0) + ATP => ADP + H+ + 1,2-dioctadecanoyl-sn-glycerol 3-phosphate | cytosol | 2.7.1.107 | - | -
CDP-diacylglycerol synthetase (n-C18:0) | CTP + H+ + 1,2-dioctadecanoyl-sn-glycerol 3-phosphate => CDP-1,2-dioctadecanoylglycerol + Diphosphate | cytosol | 2.7.7.41 | BN8917_RS08585 | -
Phosphatidylglycerol synthase (n-C18:0) | CDP-1,2-dioctadecanoylglycerol + Glycerol 3-phosphate => CMP + H+ + Phosphatidylglycerophosphate (dioctadecanoyl, n-C18:0) | cytosol | 2.7.8.5 | BN8917_RS08690 | -
phosphatidylglycerol phosphate phosphatase (n-C18:0) | H2O + Phosphatidylglycerophosphate (dioctadecanoyl, n-C18:0) => Phosphatidylglycerol (dioctadecanoyl, n-C18:0) + phosphate | cytosol | 3.1.3.27 | - | -
stearoyl-cardiolipin synthase | 2 Phosphatidylglycerol (dioctadecanoyl, n-C18:0) <=> cardiolipin (tetraoctadecanoyl, n-C18:0) + Glycerol | cytosol | 2.7.8.- | - | -
Glycerol Kinase | ATP + Glycerol => ADP + Glycerol 3-phosphate + H+ | cytosol | 2.7.1.30 | BN8917_RS10215 | -
glycerol-3-phosphate acyltransferase (C12:0) | Dodecanoyl-ACP (n-C12:0ACP) + Glycerol 3-phosphate => 1-acyl-sn-glycerol 3-phosphate(2-) + acyl carrier protein | cytosol | 2.3.1.15 | BN8917_RS09395 or BN8917_RS08455 | -
Lysophospholipase L1 (2-acylglycerophosphotidate, n-C12:0) | 1-acyl-sn-glycerol 3-phosphate(2-) + H2O => laurate + Glycerol 3-phosphate + H+ | cytosol | 3.1.1.5 | BN8917_RS07175 | -
glycerol-3-phosphate acyltransferase (C14:1) | Glycerol 3-phosphate + cis-tetradec-7-enoyl-[acyl-carrier protein] (n-C14:1) => 1-tetradec-7-enoyl-sn-glycerol 3-phosphate + acyl carrier protein | cytosol | 2.3.1.15 | BN8917_RS08455 or BN8917_RS09395 | -
Lysophospholipase L1 (2-acylglycerophosphotidate, n-C14:1) | 1-tetradec-7-enoyl-sn-glycerol 3-phosphate + H2O => Glycerol 3-phosphate + H+ + tetradecenoate (n-C14:1) | cytosol | 3.1.1.5 | BN8917_RS07175 | -
glycerol-3-phosphate acyltransferase (C16:0) | Glycerol 3-phosphate + Palmitoyl-ACP (n-C16:0ACP) => 1-hexadecanoyl-sn-glycerol 3-phosphate + acyl carrier protein | cytosol | 2.3.1.15 | BN8917_RS08455 or BN8917_RS09395 | -
Lysophospholipase L1 (2-acylglycerophosphotidate, n-C16:0) | 1-hexadecanoyl-sn-glycerol 3-phosphate + H2O => Glycerol 3-phosphate + H+ + Hexadecanoate (n-C16:0) | cytosol | 3.1.1.5 | BN8917_RS07175 | -
glycerol-3-phosphate cytidylyltransferase | CTP + Glycerol 3-phosphate + H+ => CDPglycerol + Diphosphate | cytosol | 2.7.7.39 | - | -
Glycerol-3-Phosphate Dehydrogenase (NAD) | Glycerol 3-phosphate + NAD+ <=> Dihydroxyacetone phosphate + H+ + NADH | cytosol | 1.1.1.94 | BN8917_RS08280 | -
Alkaline Phosphatase | Dihydroxyacetone phosphate + H2O => glycerone + phosphate | cytosol | 3.1.3.1 | BN8917_RS03195 | -
glycerol-3-phosphate dehydrogenase (NADP) | Glycerol 3-phosphate + NADP+ => Dihydroxyacetone phosphate + H+ + NADPH | cytosol | 1.1.1.94 | BN8917_RS08280 | -
Phosphatidylglycerol synthase (n-C12:0) | CDP-1,2-didodecanoylglycerol + Glycerol 3-phosphate => CMP + H+ + Phosphatidylglycerophosphate (didodecanoyl, n-C12:0) | cytosol | 2.7.8.5 | BN8917_RS08690 | -
Phosphatidylglycerol synthase (n-C14:1) | CDP-1,2-ditetradec-7-enoylglycerol + Glycerol 3-phosphate => CMP + H+ + Phosphatidylglycerophosphate (ditetradec-7-enoyl, n-C14:1) | cytosol | 2.7.8.5 | BN8917_RS08690 | -
Phosphatidylglycerol synthase (n-C16:0) | CDP-1,2-dihexadecanoylglycerol + Glycerol 3-phosphate => CMP + H+ + Phosphatidylglycerophosphate (dihexadecanoyl, n-C16:0) | cytosol | 2.7.8.5 | BN8917_RS08690 | -
Phosphatidylglycerol synthase (n-C16:1) | CDP-1,2-dihexadec-9-enoylglycerol + Glycerol 3-phosphate => CMP + H+ + Phosphatidylglycerophosphate (dihexadec-9-enoyl, n-C16:1) | cytosol | 2.7.8.5 | BN8917_RS08690 | -
anteisopentadecanoyl-CDPdiacylglycerolsn-glycerol-3-phosphate 3-phosphatidyltransferase | CDP-1,2-dianteisopentadecanoylglycerol (12-methyl-tetradecanoyl, anteiso-C15) + Glycerol 3-phosphate => CMP + H+ + Phosphatidylglycerophosphate (12-methyl-tetradecanoyl, anteiso-C15) | cytosol | 2.7.8.5 | BN8917_RS08690 | -
anteisoheptadecanoyl-CDPdiacylglycerolsn-glycerol-3-phosphate 3-phosphatidyltransferase | CDP-1,2-dianteisoheptadecanoylglycerol (14-methyl-hexadecanoyl, anteiso-C17) + Glycerol 3-phosphate => CMP + H+ + Phosphatidylglycerophosphate (14-methyl-hexadecanoyl, anteiso-C17) | cytosol | 2.7.8.5 | BN8917_RS08690 | -
isotetradecanoyl-CDPdiacylglycerolsn-glycerol-3-phosphate 3-phosphatidyltransferase | CDP-1,2-diisotetradecanoylglycerol (12-methyl-tridecanoyl, iso-C14) + Glycerol 3-phosphate => CMP + H+ + Phosphatidylglycerophosphate (12-methyltridecanoyl, iso-C14) | cytosol | 2.7.8.5 | BN8917_RS08690 | -
isopentadecanoyl-CDPdiacylglycerolsn-glycerol-3-phosphate 3-phosphatidyltransferase | CDP-1,2-diisopentadecanoylglycerol (13-methyl-tetradecanoyl, iso-C15) + Glycerol 3-phosphate => CMP + H+ + Phosphatidylglycerophosphate (13-methyltetradecanoyl, iso-C15) | cytosol | 2.7.8.5 | BN8917_RS08690 | -
isohexadecanoyl-CDPdiacylglycerolsn-glycerol-3-phosphate 3-phosphatidyltransferase | CDP-1,2-diisohexadecanoylglycerol (14-methyl-pentadecanoyl, iso-C16) + Glycerol 3-phosphate => CMP + H+ + Phosphatidylglycerophosphate (14-methylpentadecanoyl, iso-C16) | cytosol | 2.7.8.5 | BN8917_RS08690 | -
isoheptadecanoyl-CDPdiacylglycerolsn-glycerol-3-phosphate 3-phosphatidyltransferase | CDP-1,2-diisoheptadecanoylglycerol (15-methyl-hexadecanoyl, iso-C17) + Glycerol 3-phosphate => CMP + H+ + Phosphatidylglycerophosphate (15-methyl-hexadecanoyl, iso-C17) | cytosol | 2.7.8.5 | BN8917_RS08690 | -
Phosphatidylserine syntase (n-C18:0) | CDP-1,2-dioctadecanoylglycerol + L-serine => CMP + H+ + phosphatidylserine (dioctadecanoyl, n-C18:0) | cytosol | 2.7.8.8 | BN8917_RS11680 | -
Phosphatidylserine decarboxylase (n-C18:0) | H+ + phosphatidylserine (dioctadecanoyl, n-C18:0) => CO2 + phosphatidylethanolamine (dioctadecanoyl, n-C18:0) | cytosol | 4.1.1.65 | BN8917_RS02255 | -
CDP-diacylglycerol synthetase (n-C12:0) | CTP + H+ + 1,2-didodecanoyl-sn-glycerol 3-phosphate => CDP-1,2-didodecanoylglycerol + Diphosphate | cytosol | 2.7.7.41 | BN8917_RS08585 | -
Phosphatidylserine syntase (n-C12:0) | CDP-1,2-didodecanoylglycerol + L-serine => CMP + H+ + phosphatidylserine (didodecanoyl, n-C12:0) | cytosol | 2.7.8.8 | BN8917_RS11680 | -
Phosphatidylserine decarboxylase (n-C12:0) | H+ + phosphatidylserine (didodecanoyl, n-C12:0) => CO2 + phosphatidylethanolamine (didodecanoyl, n-C12:0) | cytosol | 4.1.1.65 | BN8917_RS02255 | -
CDP-diacylglycerol synthetase (n-C14:1) | CTP + H+ + 1,2-ditetradec-7-enoyl-sn-glycerol 3-phosphate => CDP-1,2-ditetradec-7-enoylglycerol + Diphosphate | cytosol | 2.7.7.41 | BN8917_RS08585 | -
Phosphatidylserine syntase (n-C14:1) | CDP-1,2-ditetradec-7-enoylglycerol + L-serine => CMP + H+ + phosphatidylserine (ditetradec-7-enoyl, n-C14:1) | cytosol | 2.7.8.8 | BN8917_RS11680 | -
Phosphatidylserine decarboxylase (n-C14:1) | H+ + phosphatidylserine (ditetradec-7-enoyl, n-C14:1) => CO2 + phosphatidylethanolamine (ditetradec-7-enoyl, n-C14:1) | cytosol | 4.1.1.65 | BN8917_RS02255 | -
CDP-diacylglycerol synthetase (n-C16:0) | CTP + H+ + 1,2-dihexadecanoyl-sn-glycerol 3-phosphate => CDP-1,2-dihexadecanoylglycerol + Diphosphate | cytosol | 2.7.7.41 | BN8917_RS08585 | -
Phosphatidylserine syntase (n-C16:0) | CDP-1,2-dihexadecanoylglycerol + L-serine => CMP + H+ + phosphatidylserine (dihexadecanoyl, n-C16:0) | cytosol | 2.7.8.8 | BN8917_RS11680 | -
Phosphatidylserine decarboxylase (n-C16:0) | H+ + phosphatidylserine (dihexadecanoyl, n-C16:0) => CO2 + phosphatidylethanolamine (dihexadecanoyl, n-C16:0) | cytosol | 4.1.1.65 | BN8917_RS02255 | -
CDP-diacylglycerol synthetase (n-C16:1) | CTP + H+ + 1,2-dihexadec-9-enoyl-sn-glycerol 3-phosphate => CDP-1,2-dihexadec-9-enoylglycerol + Diphosphate | cytosol | 2.7.7.41 | BN8917_RS08585 | -
Phosphatidylserine syntase (n-C16:1) | CDP-1,2-dihexadec-9-enoylglycerol + L-serine => CMP + H+ + phosphatidylserine (dihexadec-9-enoyl, n-C16:1) | cytosol | 2.7.8.8 | BN8917_RS11680 | -
Phosphatidylserine decarboxylase (n-C16:1) | H+ + phosphatidylserine (dihexadec-9-enoyl, n-C16:1) => CO2 + phosphatidylethanolamine (dihexadec-9enoyl, n-C16:1) | cytosol | 4.1.1.65 | BN8917_RS02255 | -
anteisopentadecanoyl-phosphatidate cytidylyltransferase | CTP + H+ + 1,2-dianteisopentadecanoyl-sn-glycerol 3-phosphate (12-methyl-tetradecanoyl, anteiso-C15) => CDP-1,2-dianteisopentadecanoylglycerol (12-methyl-tetradecanoyl, anteiso-C15) + Diphosphate | cytosol | 2.7.7.41 | BN8917_RS08585 | -
anteisopentadecanoyl-CDPdiacylglycerol-serine O-phosphatidyltransferase | CDP-1,2-dianteisopentadecanoylglycerol (12-methyl-tetradecanoyl, anteiso-C15) + L-serine => CMP + H+ + Phosphatidylserine (12-methyl-tetradecanoyl, anteiso-C15) | cytosol | 2.7.8.8 | BN8917_RS11680 | -
anteisopentadecanoyl-phosphatidylserine decarboxylase | H+ + Phosphatidylserine (12-methyl-tetradecanoyl, anteiso-C15) => CO2 + Phosphatidylethanolamine (12-methyl-tetradecanoyl, anteiso-C15) | cytosol | 4.1.1.65 | BN8917_RS02255 | -
anteisoheptadecanoyl-phosphatidate cytidylyltransferase | CTP + H+ + 1,2-dianteisoheptadecanoyl-sn-glycerol 3-phosphate (14-methyl-hexadecanoyl, anteiso-C17) => CDP-1,2-dianteisoheptadecanoylglycerol (14-methyl-hexadecanoyl, anteiso-C17) + Diphosphate | cytosol | 2.7.7.41 | BN8917_RS08585 | -
anteisoheptadecanoyl-CDPdiacylglycerol-serine O-phosphatidyltransferase | CDP-1,2-dianteisoheptadecanoylglycerol (14-methyl-hexadecanoyl, anteiso-C17) + L-serine => CMP + H+ + Phosphatidylserine (14-methyl-hexadecanoyl, anteiso-C17) | cytosol | 2.7.8.8 | BN8917_RS11680 | -
anteisoheptadecanoyl-phosphatidylserine decarboxylase | H+ + Phosphatidylserine (14-methyl-hexadecanoyl, anteiso-C17) => CO2 + Phosphatidylethanolamine (14-methyl-hexadecanoyl, anteiso-C17) | cytosol | 4.1.1.65 | BN8917_RS02255 | -
isotetradecanoyl-phosphatidate cytidylyltransferase | CTP + H+ + 1,2-diisotetradecanoyl-sn-glycerol 3-phosphate (12-methyl-tridecanoyl, iso-C14) => CDP-1,2-diisotetradecanoylglycerol (12-methyl-tridecanoyl, iso-C14) + Diphosphate | cytosol | 2.7.7.41 | BN8917_RS08585 | -
isotetradecanoyl-CDPdiacylglycerol-serine O-phosphatidyltransferase | CDP-1,2-diisotetradecanoylglycerol (12-methyl-tridecanoyl, iso-C14) + L-serine => CMP + H+ + Phosphatidylserine (12-methyl-tridecanoyl, iso-C14) | cytosol | 2.7.8.8 | BN8917_RS11680 | -
isotetradecanoyl-phosphatidylserine decarboxylase | H+ + Phosphatidylserine (12-methyl-tridecanoyl, iso-C14) => CO2 + Phosphatidylethanolamine (12-methyl-tridecanoyl, iso-C14) | cytosol | 4.1.1.65 | BN8917_RS02255 | -
isopentadecanoyl-phosphatidate cytidylyltransferase | CTP + H+ + 1,2-diisopentadecanoyl-sn-glycerol 3-phosphate (13-methyl-tetradecanoyl, iso-C15) => CDP-1,2-diisopentadecanoylglycerol (13-methyl-tetradecanoyl, iso-C15) + Diphosphate | cytosol | 2.7.7.41 | BN8917_RS08585 | -
isopentadecanoyl-CDPdiacylglycerol-serine O-phosphatidyltransferase | CDP-1,2-diisopentadecanoylglycerol (13-methyl-tetradecanoyl, iso-C15) + L-serine => CMP + H+ + Phosphatidylserine (13-methyl-tetradecanoyl, iso-C15) | cytosol | 2.7.8.8 | BN8917_RS11680 | -
isopentadecanoyl-phosphatidylserine decarboxylase | H+ + Phosphatidylserine (13-methyl-tetradecanoyl, iso-C15) => CO2 + Phosphatidylethanolamine (13-methyl-tetradecanoyl, iso-C15) | cytosol | 4.1.1.65 | BN8917_RS02255 | -
isohexadecanoyl-phosphatidate cytidylyltransferase | CTP + H+ + 1,2-diisohexadecanoyl-sn-glycerol 3-phosphate (14-methyl-pentadecanoyl, iso-C16) => CDP-1,2-diisohexadecanoylglycerol (14-methyl-pentadecanoyl, iso-C16) + Diphosphate | cytosol | 2.7.7.41 | BN8917_RS08585 | -
isohexadecanoyl-CDPdiacylglycerol-serine O-phosphatidyltransferase | CDP-1,2-diisohexadecanoylglycerol (14-methyl-pentadecanoyl, iso-C16) + L-serine => CMP + H+ + Phosphatidylserine (14-methyl-pentadecanoyl, iso-C16) | cytosol | 2.7.8.8 | BN8917_RS11680 | -
isohexadecanoyl-phosphatidylserine decarboxylase | H+ + Phosphatidylserine (14-methyl-pentadecanoyl, iso-C16) => CO2 + Phosphatidylethanolamine (14-methyl-pentadecanoyl, iso-C16) | cytosol | 4.1.1.65 | BN8917_RS02255 | -
isoheptadecanoyl-phosphatidate cytidylyltransferase | CTP + H+ + 1,2-diisoheptadecanoyl-sn-glycerol 3-phosphate (15-methyl-hexadecanoyl, iso-C17) => CDP-1,2-diisoheptadecanoylglycerol (15-methyl-hexadecanoyl, iso-C17) + Diphosphate | cytosol | 2.7.7.41 | BN8917_RS08585 | -
isoheptadecanoyl-CDPdiacylglycerol-serine O-phosphatidyltransferase | CDP-1,2-diisoheptadecanoylglycerol (15-methyl-hexadecanoyl, iso-C17) + L-serine => CMP + H+ + Phosphatidylserine (15-methyl-hexadecanoyl, iso-C17) | cytosol | 2.7.8.8 | BN8917_RS11680 | -
isoheptadecanoyl-phosphatidylserine decarboxylase | H+ + Phosphatidylserine (15-methyl-hexadecanoyl, iso-C17) => CO2 + Phosphatidylethanolamine (15-methyl-hexadecanoyl, iso-C17) | cytosol | 4.1.1.65 | BN8917_RS02255 | -
Glycerophosphodiester Phosphodiesterase (Glycerophosphocholine) | sn-Glycero-3-phosphocholine + H2O => Choline + Glycerol 3-phosphate + H+ | cytosol | 3.1.4.2, 3.1.4.46 | BN8917_RS09930 | -
Glycerophosphodiester phosphodiesterase (Glycerophosphoserine) | Glycerophosphoserine + H2O => Glycerol 3-phosphate + H+ + L-serine | cytosol | 3.1.4.46 | BN8917_RS09930 | -
Lysophospholipase L1 (2-acylglycerophosphotidate, n-C14:0) | 1-tetradecanoyl-sn-glycerol 3-phosphate + H2O => Glycerol 3-phosphate + H+ + tetradecanoate (n-C14:0) | cytosol | 3.1.1.5 | BN8917_RS07175 | -
Lysophospholipase L1 (2-acylglycerophosphotidate, n-C16:1) | 1-hexadec-9-enoyl-sn-glycerol 3-phosphate + H2O => Glycerol 3-phosphate + H+ + Hexadecenoate (n-C16:1) | cytosol | 3.1.1.5 | BN8917_RS07175 | -
Lysophospholipase L1 (2-acylglycerophosphotidate, n-C18:0) | 1-octadecanoyl-sn-glycerol 3-phosphate + H2O => Glycerol 3-phosphate + H+ + octadecanoate (n-C18:0) | cytosol | 3.1.1.5 | BN8917_RS07175 | -
Lysophospholipase L1 (2-acylglycerophosphotidate, n-C18:1) | 1-octadec-11-enoyl-sn-glycerol 3-phosphate + H2O => Glycerol 3-phosphate + H+ + octadecenoate (n-C18:1) | cytosol | 3.1.1.5 | BN8917_RS07175 | -
Lysophospholipase L1 (2-acylglycerophosphoethanolamine, n-C12:0) | 1-Acyl-sn-glycero-3-phosphoethanolamine (n-C12:0) + H2O => laurate + sn-Glycero-3-phosphoethanolamine + H+ | cytosol | 3.1.1.5 | BN8917_RS07175 | -
Glycerophosphodiester phosphodiesterase (Glycerophosphoethanolamine) | sn-Glycero-3-phosphoethanolamine + H2O => Ethanolamine + Glycerol 3-phosphate + H+ | cytosol | 3.1.4.46 | BN8917_RS09930 | -
Lysophospholipase L1 (2-acylglycerophosphoethanolamine, n-C14:0) | 1-Acyl-sn-glycero-3-phosphoethanolamine (n-C14:0) + H2O => sn-Glycero-3-phosphoethanolamine + H+ + tetradecanoate (n-C14:0) | cytosol | 3.1.1.5 | BN8917_RS07175 | -
Lysophospholipase L1 (2-acylglycerophosphoethanolamine, n-C14:1) | 1-Acyl-sn-glycero-3-phosphoethanolamine (n-C14:1) + H2O => sn-Glycero-3-phosphoethanolamine + H+ + tetradecenoate (n-C14:1) | cytosol | 3.1.1.5 | BN8917_RS07175 | -
Lysophospholipase L1 (2-acylglycerophosphoethanolamine, n-C16:0) | 1-Acyl-sn-glycero-3-phosphoethanolamine (n-C16:0) + H2O => sn-Glycero-3-phosphoethanolamine + H+ + Hexadecanoate (n-C16:0) | cytosol | 3.1.1.5 | BN8917_RS07175 | -
Lysophospholipase L1 (2-acylglycerophosphoethanolamine, n-C16:1) | 1-Acyl-sn-glycero-3-phosphoethanolamine (n-C16:1) + H2O => sn-Glycero-3-phosphoethanolamine + H+ + Hexadecenoate (n-C16:1) | cytosol | 3.1.1.5 | BN8917_RS07175 | -
Lysophospholipase L1 (2-acylglycerophosphoethanolamine, n-C18:0) | 1-Acyl-sn-glycero-3-phosphoethanolamine (n-C18:0) + H2O => sn-Glycero-3-phosphoethanolamine + H+ + octadecanoate (n-C18:0) | cytosol | 3.1.1.5 | BN8917_RS07175 | -
Lysophospholipase L1 (2-acylglycerophosphoethanolamine, n-C18:1) | 1-Acyl-sn-glycero-3-phosphoethanolamine (n-C18:1) + H2O => sn-Glycero-3-phosphoethanolamine + H+ + octadecenoate (n-C18:1) | cytosol | 3.1.1.5 | BN8917_RS07175 | -
Lysophospholipase L1 (2-acylglycerophosphoglycerol, n-C12:0) | 1-Acyl-sn-glycero-3-phosphoglycerol (n-C12:0) + H2O => laurate + Glycerophosphoglycerol + H+ | cytosol | 3.1.1.5 | BN8917_RS07175 | -
Glycerophosphodiester phosphodiesterase (Glycerophosphoglycerol) | Glycerophosphoglycerol + H2O => Glycerol 3-phosphate + Glycerol + H+ | cytosol | 3.1.4.46 | BN8917_RS09930 | -
Lysophospholipase L1 (2-acylglycerophosphoglycerol, n-C14:0) | 1-Acyl-sn-glycero-3-phosphoglycerol (n-C14:0) + H2O => Glycerophosphoglycerol + H+ + tetradecanoate (n-C14:0) | cytosol | 3.1.1.5 | BN8917_RS07175 | -
Lysophospholipase L1 (2-acylglycerophosphoglycerol, n-C14:1) | 1-Acyl-sn-glycero-3-phosphoglycerol (n-C14:1) + H2O => Glycerophosphoglycerol + H+ + tetradecenoate (n-C14:1) | cytosol | 3.1.1.5 | BN8917_RS07175 | -
Lysophospholipase L1 (2-acylglycerophosphoglycerol, n-C16:0) | 1-Acyl-sn-glycero-3-phosphoglycerol (n-C16:0) + H2O => Glycerophosphoglycerol + H+ + Hexadecanoate (n-C16:0) | cytosol | 3.1.1.5 | BN8917_RS07175 | -
Lysophospholipase L1 (2-acylglycerophosphoglycerol, n-C16:1) | 1-Acyl-sn-glycero-3-phosphoglycerol (n-C16:1) + H2O => Glycerophosphoglycerol + H+ + Hexadecenoate (n-C16:1) | cytosol | 3.1.1.5 | BN8917_RS07175 | -
Lysophospholipase L1 (2-acylglycerophosphoglycerol, n-C18:0) | 1-Acyl-sn-glycero-3-phosphoglycerol (n-C18:0) + H2O => Glycerophosphoglycerol + H+ + octadecanoate (n-C18:0) | cytosol | 3.1.1.5 | BN8917_RS07175 | -
Lysophospholipase L1 (2-acylglycerophosphoglycerol, n-C18:1) | 1-Acyl-sn-glycero-3-phosphoglycerol (n-C18:1) + H2O => Glycerophosphoglycerol + H+ + octadecenoate (n-C18:1) | cytosol | 3.1.1.5 | BN8917_RS07175 | -
Lysophospholipase L2 (2-acylglycerophosphotidate, n-C12:0) | 2-dodecanoyl-sn-glycerol 3-phosphate + H2O => laurate + Glycerol 3-phosphate + 2 H+ | cytosol | 3.1.1.5 | BN8917_RS07175 | -
Lysophospholipase L2 (2-acylglycerophosphotidate, n-C14:0) | 2-tetradecanoyl-sn-glycerol 3-phosphate + H2O => Glycerol 3-phosphate + 2 H+ + tetradecanoate (n-C14:0) | cytosol | 3.1.1.5 | BN8917_RS07175 | -
Lysophospholipase L2 (2-acylglycerophosphotidate, n-C14:1) | 2-tetradec-7-enoyl-sn-glycerol 3-phosphate + H2O => Glycerol 3-phosphate + 2 H+ + tetradecenoate (n-C14:1) | cytosol | 3.1.1.5 | BN8917_RS07175 | -
Lysophospholipase L2 (2-acylglycerophosphotidate, n-C16:0) | 2-hexadecanoyl-sn-glycerol 3-phosphate + H2O => Glycerol 3-phosphate + 2 H+ + Hexadecanoate (n-C16:0) | cytosol | 3.1.1.5 | BN8917_RS07175 | -
Lysophospholipase L2 (2-acylglycerophosphotidate, n-C16:1) | 2-hexadec-9-enoyl-sn-glycerol 3-phosphate + H2O => Glycerol 3-phosphate + 2 H+ + Hexadecenoate (n-C16:1) | cytosol | 3.1.1.5 | BN8917_RS07175 | -
Lysophospholipase L2 (2-acylglycerophosphotidate, n-C18:0) | 2-octadecanoyl-sn-glycerol 3-phosphate + H2O => Glycerol 3-phosphate + 2 H+ + octadecanoate (n-C18:0) | cytosol | 3.1.1.5 | BN8917_RS07175 | -
Lysophospholipase L2 (2-acylglycerophosphotidate, n-C18:1) | 2-octadec-11-enoyl-sn-glycerol 3-phosphate + H2O => Glycerol 3-phosphate + 2 H+ + octadecenoate (n-C18:1) | cytosol | 3.1.1.5 | BN8917_RS07175 | -
Lysophospholipase L2 (2-acylglycerophosphoethanolamine, n-C12:0) | 2-Acyl-sn-glycero-3-phosphoethanolamine (n-C12:0) + H2O => laurate + sn-Glycero-3-phosphoethanolamine + H+ | cytosol | 3.1.1.5 | BN8917_RS07175 | -
Lysophospholipase L2 (2-acylglycerophosphoethanolamine, n-C14:0) | 2-Acyl-sn-glycero-3-phosphoethanolamine (n-C14:0) + H2O => sn-Glycero-3-phosphoethanolamine + H+ + tetradecanoate (n-C14:0) | cytosol | 3.1.1.5 | BN8917_RS07175 | -
Lysophospholipase L2 (2-acylglycerophosphoethanolamine, n-C14:1) | 2-Acyl-sn-glycero-3-phosphoethanolamine (n-C14:1) + H2O => sn-Glycero-3-phosphoethanolamine + H+ + tetradecenoate (n-C14:1) | cytosol | 3.1.1.5 | BN8917_RS07175 | -
Lysophospholipase L2 (2-acylglycerophosphoethanolamine, n-C16:0) | 2-Acyl-sn-glycero-3-phosphoethanolamine (n-C16:0) + H2O => sn-Glycero-3-phosphoethanolamine + H+ + Hexadecanoate (n-C16:0) | cytosol | 3.1.1.5 | BN8917_RS07175 | -
Lysophospholipase L2 (2-acylglycerophosphoethanolamine, n-C16:1) | 2-Acyl-sn-glycero-3-phosphoethanolamine (n-C16:1) + H2O => sn-Glycero-3-phosphoethanolamine + H+ + Hexadecenoate (n-C16:1) | cytosol | 3.1.1.5 | BN8917_RS07175 | -
Lysophospholipase L2 (2-acylglycerophosphoethanolamine, n-C18:0) | 2-Acyl-sn-glycero-3-phosphoethanolamine (n-C18:0) + H2O => sn-Glycero-3-phosphoethanolamine + H+ + octadecanoate (n-C18:0) | cytosol | 3.1.1.5 | BN8917_RS07175 | -
Lysophospholipase L2 (2-acylglycerophosphoethanolamine, n-C18:1) | 2-Acyl-sn-glycero-3-phosphoethanolamine (n-C18:1) + H2O => sn-Glycero-3-phosphoethanolamine + H+ + octadecenoate (n-C18:1) | cytosol | 3.1.1.5 | BN8917_RS07175 | -
Lysophospholipase L2 (2-acylglycerophosphoglycerol, n-C12:0) | 2-Acyl-sn-glycero-3-phosphoglycerol (n-C12:0) + H2O => laurate + Glycerophosphoglycerol + H+ | cytosol | 3.1.1.5 | BN8917_RS07175 | -
Lysophospholipase L2 (2-acylglycerophosphoglycerol, n-C14:0) | 2-Acyl-sn-glycero-3-phosphoglycerol (n-C14:0) + H2O => Glycerophosphoglycerol + H+ + tetradecanoate (n-C14:0) | cytosol | 3.1.1.5 | BN8917_RS07175 | -
Lysophospholipase L2 (2-acylglycerophosphoglycerol, n-C14:1) | 2-Acyl-sn-glycero-3-phosphoglycerol (n-C14:1) + H2O => Glycerophosphoglycerol + H+ + tetradecenoate (n-C14:1) | cytosol | 3.1.1.5 | BN8917_RS07175 | -
Lysophospholipase L2 (2-acylglycerophosphoglycerol, n-C16:0) | 2-Acyl-sn-glycero-3-phosphoglycerol (n-C16:0) + H2O => Glycerophosphoglycerol + H+ + Hexadecanoate (n-C16:0) | cytosol | 3.1.1.5 | BN8917_RS07175 | -
Lysophospholipase L2 (2-acylglycerophosphoglycerol, n-C16:1) | 2-Acyl-sn-glycero-3-phosphoglycerol (n-C16:1) + H2O => Glycerophosphoglycerol + H+ + Hexadecenoate (n-C16:1) | cytosol | 3.1.1.5 | BN8917_RS07175 | -
Lysophospholipase L2 (2-acylglycerophosphoglycerol, n-C18:0) | 2-Acyl-sn-glycero-3-phosphoglycerol (n-C18:0) + H2O => Glycerophosphoglycerol + H+ + octadecanoate (n-C18:0) | cytosol | 3.1.1.5 | BN8917_RS07175 | -
Lysophospholipase L2 (2-acylglycerophosphoglycerol, n-C18:1) | 2-Acyl-sn-glycero-3-phosphoglycerol (n-C18:1) + H2O => Glycerophosphoglycerol + H+ + octadecenoate (n-C18:1) | cytosol | 3.1.1.5 | BN8917_RS07175 | -
Malonyl-ACP synthase | Acetoacetyl-ACP + CO2 + CoA => Acetyl-CoA + H+ + Malonyl-[acyl-carrier protein] | cytosol | - | BN8917_RS09400 | -
apolipoprotein N acyl transferase | Acetyl-CoA + H2O + 2,3,4,5-Tetrahydrodipicolinate <=> N Acetyl L 2 amino 6 oxopimelate + CoA | cytosol | 2.3.1.- | BN8917_RS07655 | -

Subsystem: Glycerophospholipid metabolism